Pathway: Integrated stress response (ISR) signaling pathway - Luteibacter aegosomatissinici
KEGG pathway laeo04156
Organism: Luteibacter aegosomatissinici (Prokaryotes > Bacteria > other Gammaproteobacteria > Luteibacter)
Derived from the reference map by orthology, which does not show that the pathway is active here.
Only part of this genome's gene assignments is listed here.
Class: Cellular Processes > Cell growth and death

Genes:
  dnaK (L2Y97_14030): molecular chaperone DnaK [K04043]
  groL (L2Y97_02770): chaperonin GroEL [K04077; EC 5.6.1.7]
  htpG (L2Y97_06690): molecular chaperone HtpG [K04079]
